Organism: Homo sapiens
Evidence: text mining, prediction, high-throughput screens or automatic expansion of pathway diagrams; not curated as such by hand

Text-mined or predicted regulation:
CDK2 (Cyclin-dependent kinase 2) acts on [this gene product] [NetworKIN; PMID 17570479]
GSK3B (Glycogen synthase kinase-3 beta) acts on [this gene product] [NetworKIN; PMID 17570479]
Transcription factors without a cited paper, each regulates transcription of [this gene product]: CTCF, ETS1, FOS, STAT1, TFAP2C [PAZAR, DoRothEA confidence D]; REST [ENCODE-proximal]; TCF4 [ReMap, DoRothEA confidence D]
Phosphorylation at Ser99 by CDK2 [KEA; PMID 17570479]; GSK3B [KEA; PMID 17570479]
Phosphorylation at Thr151 by STK17A [PhosphoNetworks]

Target: DUT
Identifier: P33316
Protein name: Deoxyuridine 5'-triphosphate nucleotidohydrolase, mitochondrial